D-mannose degradation

Organism: Zea mays CML103
Source: MaizeGDB_E2P2_CML103 E2P2 pathway table (computationally predicted pathway/genome database)

Reaction steps:
1. an [HPr protein]-Nπ-phospho-L-histidine [in] + D-mannopyranose [out] => D-mannopyranose 6-phosphate [in] + an [HPr]-L-histidine [in] (EC 2.7.1.191; TRANS-RXN-165; location: inner membrane (sensu Gram-negative Bacteria))
   no enzyme is linked to this step in the database
2. D-mannopyranose 6-phosphate <=> β-D-fructofuranose 6-phosphate (EC 5.3.1.8; MANNPISOM-RXN)
   enzyme: mannose-6-phosphate isomerase, encoded by Zm00021ab126470, Zm00021ab169190, Zm00021ab233140, Zm00021ab340900

Genes (4): Zm00021ab126470, Zm00021ab169190, Zm00021ab233140, Zm00021ab340900

Identifier: MANNCAT-PWY
Pathway class: D-Mannose-Degradation
Linked pathways: β-D-fructofuranose 6-phosphate -> glycolysis II (from fructose 6-phosphate)
Evidence in the reference record: experimental

Summary (from the reference record of this pathway):
Note: The existence of this pathway has been computationally predicted in more than one plant species. The set of predicted target species can be identified by clicking on the computer icon in the upper right corner of the pathway page and reading the CURATOR11 references. Preliminary reviews by PMN curators, based on various criteria, indicate that the pathway might be relevant in the predicted target species. Nevertheless, experimental evidence to support the existence of this pathway in these species was not found through a literature scan. General Information: There is no convincing evidence for the occurence of free mannose in plants other than during the breakdown of reserve mannans of seeds and the storage mannans of certain vegetative organs. Release of free mannose from storage polymers requires the cooperative activity of α-glycosidases, β-mannanases and β-mannosidases (for review, see ). Nevertheless, D-mannose is a common constituent of carbohydrates and glycoproteins in the cell wall. Following a study of two hexokinases (HKs) in spinach (hexokinases I and II), which were shown to have very low apparent Km values for mannose and high mannokinase activity, it was postulated that those enzymes might contribute to an apparent lack of free mannose in green leaves. In general, mannose is transported into the cell and phosphorylated by HK with an efficiency comparable to glucose. However, the metabolism of α-D-mannose 6-phosphate by either hexose phosphate isomerase (as depicted in this pathway; EC 5.3.1.8) or hexose-6-phosphate dehydrogenase is inefficient (for review, see [PMID 7827498]).
